Organism: Digitaria exilis
Source: MapMan bin assignment (PLAZA 5.0)

Genes assigned to this bin (2):
- Dexi9B01G0003550
- Dexi9A01G0003800

MapMan bin: Protein biosynthesis > organelle machinery > plastidial ribosome > large ribosomal subunit proteome > component psRPL17
Identifier: 17.7.2.1.15
Parent bin: Protein biosynthesis > organelle machinery > plastidial ribosome > large ribosomal subunit proteome
